Organism: Peteryoungia ipomoeae. Proteins placed by automatic annotation (unreviewed entries).

Sub-pathway: XMP from xanthine
Step 1 of 1: xanthine phosphoribosyltransferase (EC 2.4.2.22); hypoxanthine phosphoribosyltransferase (EC 2.4.2.8). Genes: gpt (FAA97_04360, A0A4S8P5H8)
  XMP + diphosphate = xanthine + 5-phospho-alpha-D-ribose 1-diphosphate [RHEA:10800]
  GMP + diphosphate = guanine + 5-phospho-alpha-D-ribose 1-diphosphate [RHEA:25424]
  IMP + diphosphate = hypoxanthine + 5-phospho-alpha-D-ribose 1-diphosphate [RHEA:17973]

Pathway: XMP biosynthesis via salvage pathway (purine metabolism) in Peteryoungia ipomoeae.
